Organism: Massilia forsythiae. Proteins placed by automatic annotation (unreviewed entries).

Other members. Genes: efp (HH212_16695, A0A7Z2VYM4)

Pathway: polypeptide chain elongation (protein biosynthesis) in Massilia forsythiae.
